CDP-diacylglycerol biosynthesis in Leptotrombidium deliense

Class: Phospholipid metabolism. Proteins placed by automatic annotation (unreviewed entries).

Sub-pathway: CDP-diacylglycerol from sn-glycerol 3-phosphate
Step 3 of 3: phosphatidate cytidylyltransferase (EC 2.7.7.41). Genes: B4U80_01743 (A0A443S3S4), B4U80_07567 (A0A443SNH7)
  a 1,2-diacyl-sn-glycero-3-phosphate + CTP + H(+) = a CDP-1,2-diacyl-sn-glycerol + diphosphate [RHEA:16229]
